# Cell wall organisation > cell wall proteins

Organism: Cenchrus purpureus
Source: MapMan bin assignment (PLAZA 5.0)

Cell wall organisation > cell wall proteins > hydroxyproline-rich glycoprotein activities (107):
- GWHGAORA020601
- GWHGAORA036768
- GWHGAORA019942
- GWHGAORA020109
- GWHGAORA020126
- GWHGAORA013557
- GWHGAORA030533
- GWHGAORA028040
- GWHGAORA042506
- GWHGAORA019284
- GWHGAORA032790
- GWHGAORA056437
- GWHGAORA044260
- GWHGAORA014583
- GWHGAORA060545
- GWHGAORA009346
- GWHGAORA042224
- GWHGAORA031203
- GWHGAORA050500
- GWHGAORA010047
- GWHGAORA003230
- GWHGAORA020111
- GWHGAORA011890
- GWHGAORA026074
- GWHGAORA058285
- GWHGAORA019263
- GWHGAORA060577
- GWHGAORA003881
- GWHGAORA050584
- GWHGAORA003366
- GWHGAORA046828
- GWHGAORA020119
- GWHGAORA050614
- GWHGAORA036857
- GWHGAORA030998
- GWHGAORA062001
- GWHGAORA018923
- GWHGAORA045859
- GWHGAORA046814
- GWHGAORA017163
- GWHGAORA029246
- GWHGAORA019974
- GWHGAORA050617
- GWHGAORA047008
- GWHGAORA047021
- GWHGAORA065152
- GWHGAORA010046
- GWHGAORA039178
- GWHGAORA045402
- GWHGAORA035167
- GWHGAORA029794
- GWHGAORA020105
- GWHGAORA062000
- GWHGAORA041299
- GWHGAORA038328
- GWHGAORA026346
- GWHGAORA002338
- GWHGAORA029066
- GWHGAORA047965
- GWHGAORA009300
- GWHGAORA053402
- GWHGAORA035704
- GWHGAORA038830
- GWHGAORA006428
- GWHGAORA009348
- GWHGAORA043240
- GWHGAORA022637
- GWHGAORA018757
- GWHGAORA015259
- GWHGAORA010038
- GWHGAORA011915
- GWHGAORA019983
- GWHGAORA023629
- GWHGAORA054256
- GWHGAORA045232
- GWHGAORA010217
- GWHGAORA029240
- GWHGAORA046720
- GWHGAORA051880
- GWHGAORA050502
- GWHGAORA049396
- GWHGAORA016544
- GWHGAORA050498
- GWHGAORA010128
- GWHGAORA036343
- GWHGAORA057403
- GWHGAORA013296
- GWHGAORA050660
- GWHGAORA021774
- GWHGAORA051693
- GWHGAORA046822
- GWHGAORA022703
- GWHGAORA007723
- GWHGAORA033872
- GWHGAORA062751
- GWHGAORA025105
- GWHGAORA051374
- GWHGAORA057223
- GWHGAORA032129
- GWHGAORA034691
- GWHGAORA010109
- GWHGAORA046810
- GWHGAORA033630
- GWHGAORA022638
- GWHGAORA047009
- GWHGAORA042803
- GWHGAORA043818

Cell wall organisation > cell wall proteins > expansin activities (77):
- GWHGAORA002346
- GWHGAORA003322
- GWHGAORA007057
- GWHGAORA012373
- GWHGAORA013464
- GWHGAORA013465
- GWHGAORA016124
- GWHGAORA016143
- GWHGAORA016144
- GWHGAORA016145
- GWHGAORA017698
- GWHGAORA018104
- GWHGAORA018105
- GWHGAORA018106
- GWHGAORA018107
- GWHGAORA018108
- GWHGAORA018109
- GWHGAORA018110
- GWHGAORA018112
- GWHGAORA020323
- GWHGAORA021702
- GWHGAORA021718
- GWHGAORA022157
- GWHGAORA024622
- GWHGAORA026273
- GWHGAORA026274
- GWHGAORA026275
- GWHGAORA027709
- GWHGAORA027914
- GWHGAORA028173
- GWHGAORA029436
- GWHGAORA031145
- GWHGAORA033177
- GWHGAORA033179
- GWHGAORA035393
- GWHGAORA035402
- GWHGAORA035584
- GWHGAORA035585
- GWHGAORA035589
- GWHGAORA035590
- GWHGAORA037325
- GWHGAORA041786
- GWHGAORA041789
- GWHGAORA041946
- GWHGAORA045285
- GWHGAORA048628
- GWHGAORA048696
- GWHGAORA048729
- GWHGAORA048770
- GWHGAORA050360
- GWHGAORA052428
- GWHGAORA052429
- GWHGAORA052430
- GWHGAORA052431
- GWHGAORA052432
- GWHGAORA052433
- GWHGAORA052434
- GWHGAORA053125
- GWHGAORA053943
- GWHGAORA054303
- GWHGAORA054538
- GWHGAORA054539
- GWHGAORA054540
- GWHGAORA056144
- GWHGAORA057026
- GWHGAORA057039
- GWHGAORA057748
- GWHGAORA059125
- GWHGAORA059141
- GWHGAORA059144
- GWHGAORA059145
- GWHGAORA059147
- GWHGAORA059148
- GWHGAORA059149
- GWHGAORA059984
- GWHGAORA060716
- GWHGAORA062801

Identifier: 21.4
Parent bin: Cell wall organisation
Child terms with annotated genes: Cell wall organisation > cell wall proteins > hydroxyproline-rich glycoprotein activities (107); Cell wall organisation > cell wall proteins > expansin activities (77)
